L-proline degradation into L-glutamate in Sneathiella litorea

Class: Amino-acid degradation. Proteins placed by automatic annotation (unreviewed entries).

Sub-pathway: L-glutamate from L-proline
Step 2 of 2: L-glutamate gamma-semialdehyde dehydrogenase (EC 1.2.1.88); proline dehydrogenase (EC 1.5.5.2). Genes: putA (GQE98_00750, A0A6L8W3K8)
  L-glutamate 5-semialdehyde + NAD(+) + H2O = L-glutamate + NADH + 2 H(+) [RHEA:30235]
  L-proline + a quinone = (S)-1-pyrroline-5-carboxylate + a quinol + H(+) [RHEA:23784]
